Pathway: Valine, leucine and isoleucine biosynthesis - Atlantibacter subterraneus
KEGG pathway asub00290
Organism: Atlantibacter subterraneus (Prokaryotes > Bacteria > Enterobacteria > Atlantibacter)
Projected from a reference pathway through KEGG orthologs, so not all of it need apply to this organism.
Class: Metabolism > Amino acid metabolism

Valine/isoleucine biosynthesis, pyruvate => valine / 2-oxobutanoate => isoleucine (module M00019, complete in this genome)
Step 1: Pyruvate => (S)-2-Acetolactate. (S)-2-Acetolactate + CO2 <=> 2 Pyruvate (R00226, EC 2.2.1.6). Catalysed by acetolactate synthase I/II/III large subunit: ilvB (NLZ15_00095), ilvI (NLZ15_03385), ilvG (NLZ15_21405); acetolactate synthase I/III small subunit: ilvN (NLZ15_00100), ilvN (NLZ15_03390); acetolactate synthase II small subunit: ilvM (NLZ15_21400).
Step 2: (S)-2-Acetolactate <=> 3-Hydroxy-3-methyl-2-oxobutanoic acid (R05071, EC 1.1.1.86). Catalysed by ketol-acid reductoisomerase: ilvC (NLZ15_21375).
Step 3: 3-Hydroxy-3-methyl-2-oxobutanoic acid <=> (R)-2,3-Dihydroxy-3-methylbutanoate. (R)-2,3-Dihydroxy-3-methylbutanoate + NADP+ <=> 3-Hydroxy-3-methyl-2-oxobutanoic acid + NADPH + H+ (R04440, EC 1.1.1.86). Catalysed by ketol-acid reductoisomerase: ilvC.
Alternative to steps 2-3: (S)-2-Acetolactate => (R)-2,3-Dihydroxy-3-methylbutanoate. (R)-2,3-Dihydroxy-3-methylbutanoate + NADP+ <=> (S)-2-Acetolactate + NADPH + H+ (R04439, EC 1.1.1.86). Catalysed by ketol-acid reductoisomerase: ilvC.
Step 4: (R)-2,3-Dihydroxy-3-methylbutanoate => 3-Methyl-2-oxobutanoic acid. (R)-2,3-Dihydroxy-3-methylbutanoate <=> 3-Methyl-2-oxobutanoic acid + H2O (R04441, EC 4.2.1.9). Catalysed by dihydroxy-acid dehydratase: NLZ15_09230, ilvD (NLZ15_19000), NLZ15_20460, ilvD (NLZ15_21390).
Step 5: 3-Methyl-2-oxobutanoic acid => L-Valine. L-Valine + 2-Oxoglutarate <=> 3-Methyl-2-oxobutanoic acid + L-Glutamate (R01214, EC 2.6.1.42). Catalysed by branched-chain amino acid aminotransferase: NLZ15_21395.
Step 6: New starting compound: 2-Oxobutanoate => (S)-2-Aceto-2-hydroxybutanoate. Pyruvate + 2-Oxobutanoate <=> (S)-2-Aceto-2-hydroxybutanoate + CO2 (R08648, EC 2.2.1.6). Catalysed by acetolactate synthase I/II/III large subunit: ilvB, ilvI, ilvG; acetolactate synthase I/III small subunit: ilvN; acetolactate synthase II small subunit: ilvM.
Step 7: (S)-2-Aceto-2-hydroxybutanoate <=> (R)-3-Hydroxy-3-methyl-2-oxopentanoate (R05069, EC 1.1.1.86). Catalysed by ketol-acid reductoisomerase: ilvC.
Step 8: (R)-3-Hydroxy-3-methyl-2-oxopentanoate <=> (R)-2,3-Dihydroxy-3-methylpentanoate. (R)-2,3-Dihydroxy-3-methylpentanoate + NADP+ <=> (R)-3-Hydroxy-3-methyl-2-oxopentanoate + NADPH + H+ (R05068, EC 1.1.1.86). Catalysed by ketol-acid reductoisomerase: ilvC.
Step 9: (R)-2,3-Dihydroxy-3-methylpentanoate => (S)-3-Methyl-2-oxopentanoic acid. (R)-2,3-Dihydroxy-3-methylpentanoate <=> (S)-3-Methyl-2-oxopentanoic acid + H2O (R05070, EC 4.2.1.9). Catalysed by dihydroxy-acid dehydratase: NLZ15_09230, ilvD, NLZ15_20460.
Step 10: (S)-3-Methyl-2-oxopentanoic acid => L-Isoleucine. L-Isoleucine + 2-Oxoglutarate <=> (S)-3-Methyl-2-oxopentanoic acid + L-Glutamate (R02199, EC 2.6.1.42). Catalysed by branched-chain amino acid aminotransferase: NLZ15_21395.

Leucine biosynthesis, 2-oxoisovalerate => 2-oxoisocaproate (module M00432, complete in this genome)
Step 1: 3-Methyl-2-oxobutanoic acid + Acetyl-CoA => alpha-Isopropylmalate. alpha-Isopropylmalate + CoA <=> Acetyl-CoA + 3-Methyl-2-oxobutanoic acid + H2O (R01213, EC 2.3.3.13). Catalysed by 2-isopropylmalate synthase: leuA (NLZ15_03375).
Step 2: alpha-Isopropylmalate <=> (2R,3S)-3-Isopropylmalate. alpha-Isopropylmalate <=> 2-Isopropylmaleate + H2O (R03968, EC 4.2.1.33). Catalysed by 3-isopropylmalate/(R)-2-methylmalate dehydratase large subunit: leuC (NLZ15_03365), leuC (NLZ15_09145); 3-isopropylmalate/(R)-2-methylmalate dehydratase small subunit: leuD (NLZ15_03360), leuD (NLZ15_09150). Then: (2R,3S)-3-Isopropylmalate <=> 2-Isopropylmaleate + H2O (R04001, EC 4.2.1.33). Catalysed by 3-isopropylmalate/(R)-2-methylmalate dehydratase large subunit: leuC; 3-isopropylmalate/(R)-2-methylmalate dehydratase small subunit: leuD.
Step 3: (2R,3S)-3-Isopropylmalate => 4-Methyl-2-oxopentanoate. (2R,3S)-3-Isopropylmalate + NAD+ <=> (2S)-2-Isopropyl-3-oxosuccinate + NADH + H+ (R04426, EC 1.1.1.85). Catalysed by 3-isopropylmalate dehydrogenase: leuB (NLZ15_03370). Then: 4-Methyl-2-oxopentanoate + CO2 <=> (2S)-2-Isopropyl-3-oxosuccinate (R01652). Non-enzymatic.

Isoleucine biosynthesis, pyruvate => 2-oxobutanoate (module M00535, partly present)
Step 1: Pyruvate => (R)-2-Methylmalate. Reaction R07399. No gene is listed for this step.
Step 2: (R)-2-Methylmalate => 2-Methylmaleate. (R)-2-Methylmalate <=> 2-Methylmaleate + H2O (R03896, EC 4.2.1.35). Catalysed by 3-isopropylmalate/(R)-2-methylmalate dehydratase large subunit: leuC; 3-isopropylmalate/(R)-2-methylmalate dehydratase small subunit: leuD.
Step 3: 2-Methylmaleate => D-erythro-3-Methylmalate. 2-Methylmaleate + H2O <=> D-erythro-3-Methylmalate (R03898, EC 4.2.1.35). Catalysed by 3-isopropylmalate/(R)-2-methylmalate dehydratase large subunit: leuC; 3-isopropylmalate/(R)-2-methylmalate dehydratase small subunit: leuD.
Step 4: D-erythro-3-Methylmalate => 2-Oxobutanoate. 2-Oxobutanoate + CO2 + NADH + H+ <=> D-erythro-3-Methylmalate + NAD+ (R00994, EC 1.1.1.85). Catalysed by 3-isopropylmalate dehydrogenase: leuB.

Further reactions
L-Threonine => 2-Oxobutanoate. L-Threonine <=> 2-Oxobutanoate + Ammonia (R00996, EC 4.3.1.19). Catalysed by threonine dehydratase: tdcB (NLZ15_11370), ilvA (NLZ15_21385).
3-Methyl-2-oxobutanoic acid <=> L-Valine. L-Valine + Pyruvate <=> 3-Methyl-2-oxobutanoic acid + L-Alanine (R01215, EC 2.6.1.66). Catalysed by valine--pyruvate aminotransferase: avtA (NLZ15_00460); alanine-synthesizing transaminase: alaA (NLZ15_15370).
L-Leucine <=> 4-Methyl-2-oxopentanoate. L-Leucine + 2-Oxoglutarate <=> 4-Methyl-2-oxopentanoate + L-Glutamate (R01090, EC 2.6.1.42). Catalysed by branched-chain amino acid aminotransferase: NLZ15_21395.

Modules complete in this genome
Valine/isoleucine biosynthesis, pyruvate => valine / 2-oxobutanoate => isoleucine (M00019)
Isoleucine biosynthesis, threonine => 2-oxobutanoate => isoleucine (M00570)
Leucine biosynthesis, 2-oxoisovalerate => 2-oxoisocaproate (M00432)
